Thymidylate biosynthesis in Poseidonibacter parvus LPB0137

Genome GCF_001956695.1 (Campylobacterota); 4 of 7 orthologous groups present.

- NrdD, Anaerobic ribonucleoside-triphosphate reductase (COG1328; EC 1.1.98.6): LPB137_RS07075 (WP_076086289.1, 704 aa)
- Dut2, Dimeric dUTPase (COG4508; EC 3.6.1.23): LPB137_RS06985 (WP_076086234.1, 307 aa)
- ThyA, Thymidylate synthase (COG0207; EC 2.1.1.45): LPB137_RS12200 (WP_076088458.1, 287 aa)
- Tmk, Thymidylate kinase (COG0125; EC 2.7.4.9): LPB137_RS08900 (WP_076087193.1, 188 aa), LPB137_RS10405 (WP_076087747.1, 211 aa)
Not found in this genome: Dcd (COG0717), Dut (COG0756), ThyX (COG1351)
